Organism: Gymnodraco acuticeps. Proteins placed by automatic annotation (unreviewed entries).

Sub-pathway: (R)-noradrenaline from dopamine
Step 1 of 1: dopamine beta-monooxygenase (EC 1.14.17.1). Genes: dbh (A0A6P8T3Y2)
  dopamine + 2 L-ascorbate + O2 = (R)-noradrenaline + 2 monodehydro-L-ascorbate radical + H2O [RHEA:19117]

Pathway: (R)-noradrenaline biosynthesis (catecholamine biosynthesis) in Gymnodraco acuticeps.
